Organism: Halorubrum hochstenium ATCC 700873. Proteins placed by automatic annotation (unreviewed entries).

Member: pyruvate, water dikinase (EC 2.7.9.2). Genes: C467_03416 (M0FGW9)
  pyruvate + ATP + H2O = phosphoenolpyruvate + AMP + phosphate + 2 H(+) [RHEA:11364]
Member: glucose-6-phosphate isomerase (EC 5.3.1.9). Genes: pgi (C467_07275, M0FB00)
  alpha-D-glucose 6-phosphate = beta-D-fructose 6-phosphate [RHEA:11816]
Member: triose-phosphate isomerase (EC 5.3.1.1). Genes: tpiA (C467_02961, M0FIC1)
  D-glyceraldehyde 3-phosphate = dihydroxyacetone phosphate [RHEA:18585]

Pathway: gluconeogenesis (carbohydrate biosynthesis) in Halorubrum hochstenium ATCC 700873.
